Organism: Urocitellus parryii. Proteins placed by automatic annotation (unreviewed entries).

Member: very-long-chain 3-oxoacyl-CoA synthase (EC 2.3.1.199). Genes: ELOVL2 (A0A8D2I3C2), ELOVL3 (A0A8D2IE22)
  a very-long-chain acyl-CoA + malonyl-CoA + H(+) = a very-long-chain 3-oxoacyl-CoA + CO2 + CoA [RHEA:32727]
Member: very-long-chain 3-oxoacyl-CoA synthase (EC 2.3.1.199). Genes: ELOVL5 (A0A8D2IAD6)
  a very-long-chain acyl-CoA + malonyl-CoA + H(+) = a very-long-chain 3-oxoacyl-CoA + CO2 + CoA [RHEA:32727]
  (5Z,8Z,11Z,14Z)-eicosatetraenoyl-CoA + malonyl-CoA + H(+) = (7Z,10Z,13Z,16Z)-3-oxodocosatetraenoyl-CoA + CO2 + CoA [RHEA:36475]
  (9Z)-octadecenoyl-CoA + malonyl-CoA + H(+) = 3-oxo-(11Z)-eicosenoyl-CoA + CO2 + CoA [RHEA:36511]
  (9Z,12Z)-octadecadienoyl-CoA + malonyl-CoA + H(+) = (11Z,14Z)-3-oxoicosa-11,14-dienoyl-CoA + CO2 + CoA [RHEA:36503]
  (9Z,12Z,15Z)-octadecatrienoyl-CoA + malonyl-CoA + H(+) = (11Z,14Z,17Z)-3-oxoeicosatrienoyl-CoA + CO2 + CoA [RHEA:36523]
  (11Z)-octadecenoyl-CoA + malonyl-CoA + H(+) = 3-oxo-(13Z)-eicosenoyl-CoA + CO2 + CoA [RHEA:39679]
  (6Z,9Z,12Z)-octadecatrienoyl-CoA + malonyl-CoA + H(+) = 3-oxo-(8Z,11Z,14Z)-eicosatrienoyl-CoA + CO2 + CoA [RHEA:35379]
  (9Z)-hexadecenoyl-CoA + malonyl-CoA + H(+) = 3-oxo-(11Z)-octadecenoyl-CoA + CO2 + CoA [RHEA:39675]
  (6Z,9Z,12Z,15Z)-octadecatetraenoyl-CoA + malonyl-CoA + H(+) = 3-oxo-(8Z,11Z,14Z,17Z)-eicosatetraenoyl-CoA + CO2 + CoA [RHEA:35391]
Member: acyl-CoA (8-3)-desaturase (EC 1.14.19.44). Genes: FADS1 (A0A8D2H076)
  (8Z,11Z,14Z,17Z)-eicosatetraenoyl-CoA + 2 Fe(II)-[cytochrome b5] + O2 + 2 H(+) = (5Z,8Z,11Z,14Z,17Z)-eicosapentaenoyl-CoA + 2 Fe(III)-[cytochrome b5] + 2 H2O [RHEA:46420]
  (8Z,11Z,14Z)-eicosatrienoyl-CoA + 2 Fe(II)-[cytochrome b5] + O2 + 2 H(+) = (5Z,8Z,11Z,14Z)-eicosatetraenoyl-CoA + 2 Fe(III)-[cytochrome b5] + 2 H2O [RHEA:46424]
  (11E)-octadecenoyl-CoA + 2 Fe(II)-[cytochrome b5] + O2 + 2 H(+) = (5Z,11E)-octadecadienoyl-CoA + 2 Fe(III)-[cytochrome b5] + 2 H2O [RHEA:46060]
Member: acyl-CoA 6-desaturase (EC 1.14.19.3). Genes: FADS2 (A0A8D2H2L7)
  (9Z,12Z,15Z)-octadecatrienoyl-CoA + 2 Fe(II)-[cytochrome b5] + O2 + 2 H(+) = (6Z,9Z,12Z,15Z)-octadecatetraenoyl-CoA + 2 Fe(III)-[cytochrome b5] + 2 H2O [RHEA:47144]
  (9Z,12Z)-octadecadienoyl-CoA + 2 Fe(II)-[cytochrome b5] + O2 + 2 H(+) = (6Z,9Z,12Z)-octadecatrienoyl-CoA + 2 Fe(III)-[cytochrome b5] + 2 H2O [RHEA:47140]
  (9Z,12Z,15Z,18Z,21Z)-tetracosapentaenoyl-CoA + 2 Fe(II)-[cytochrome b5] + O2 + 2 H(+) = (6Z,9Z,12Z,15Z,18Z,21Z)-tetracosahexaenoyl-CoA + 2 Fe(III)-[cytochrome b5] + 2 H2O [RHEA:36999]
  (11E)-octadecenoyl-CoA + 2 Fe(II)-[cytochrome b5] + O2 + 2 H(+) = (6Z,11E)-octadecadienoyl-CoA + 2 Fe(III)-[cytochrome b5] + 2 H2O [RHEA:46064]
  (11Z,14Z,17Z)-eicosatrienoyl-CoA + 2 Fe(II)-[cytochrome b5] + O2 + 2 H(+) = (8Z,11Z,14Z,17Z)-eicosatetraenoyl-CoA + 2 Fe(III)-[cytochrome b5] + 2 H2O [RHEA:39571]
  (11Z,14Z)-eicosadienoyl-CoA + 2 Fe(II)-[cytochrome b5] + O2 + 2 H(+) = (8Z,11Z,14Z)-eicosatrienoyl-CoA + 2 Fe(III)-[cytochrome b5] + 2 H2O [RHEA:39567]
Other members. Genes: LOC113195172 (A0A8D2GPC1), Rab3il1 (A0A8D2H0B6)

Pathway: polyunsaturated fatty acid biosynthesis (lipid metabolism) in Urocitellus parryii.
